Pyrimidine metabolism - Luminiphilus sp. nBUS_16
KEGG pathway lun00240
Organism: Luminiphilus sp. nBUS_16 (Prokaryotes > Bacteria > other Gammaproteobacteria > Cellvibrionales)
Derived from the reference map by orthology, which does not show that the pathway is active here.
Only part of this genome's gene assignments is listed here.
Class: Metabolism > Nucleotide metabolism

Reactions:
- Orotate + 5-Phospho-alpha-D-ribose 1-diphosphate <=> Orotidine 5'-phosphate. Orotidine 5'-phosphate + Diphosphate <=> Orotate + 5-Phospho-alpha-D-ribose 1-diphosphate (R01870, EC 2.4.2.10). Catalysed by orotate phosphoribosyltransferase: pyrE (ACMAY6_15380).
- dTMP => dTDP. ATP + dTMP <=> ADP + dTDP (R02094, EC 2.7.4.9). Catalysed by dTMP kinase: tmk (ACMAY6_08075).
- dUMP => dUDP. ATP + dUMP <=> ADP + dUDP (R02098, EC 2.7.4.9). Catalysed by dTMP kinase: tmk.
- dTTP => dTMP. dTTP + H2O <=> dTMP + Diphosphate (R11323, EC 3.6.1.9). Catalysed by nucleoside triphosphate diphosphatase: mazG (ACMAY6_06100).
- UTP => UMP. UTP + H2O <=> UMP + Diphosphate (R00662, EC 3.6.1.9). Catalysed by nucleoside triphosphate diphosphatase: mazG.
- CTP => CMP. CTP + H2O <=> CMP + Diphosphate (R00515, EC 3.6.1.9). Catalysed by nucleoside triphosphate diphosphatase: mazG.
